Fatty acid biosynthesis in Celeribacter ethanolicus

Class: Lipid metabolism. Proteins placed by automatic annotation (unreviewed entries).

Member: enoyl-[acyl-carrier-protein] reductase (NADH) (EC 1.3.1.9). Genes: CEW89_01230 (A0A291G7H8), CEW89_16750 (A0A291GG91)
  a 2,3-saturated acyl-[ACP] + NAD(+) = a (2E)-enoyl-[ACP] + NADH + H(+) [RHEA:10240]
Member: beta-ketoacyl-[acyl-carrier-protein] synthase III (EC 2.3.1.180). Genes: fabH (CEW89_02700, A0A291G822)
  malonyl-[ACP] + acetyl-CoA + H(+) = 3-oxobutanoyl-[ACP] + CO2 + CoA [RHEA:12080]
Member: 3-hydroxyacyl-[acyl-carrier-protein] dehydratase (EC 4.2.1.59). Genes: CEW89_16765 (A0A291GEU7)
  a (3R)-hydroxyacyl-[ACP] = a (2E)-enoyl-[ACP] + H2O [RHEA:13097]
Member: 3-oxoacyl-[acyl-carrier-protein] reductase (EC 1.1.1.100). Genes: CEW89_06455 (A0A291GB15)
  a (3R)-hydroxyacyl-[ACP] + NADP(+) = a 3-oxoacyl-[ACP] + NADPH + H(+) [RHEA:17397]
Member: beta-ketoacyl-[acyl-carrier-protein] synthase I (EC 2.3.1.41); beta-ketoacyl-[acyl-carrier-protein] synthase II (EC 2.3.1.179). Genes: fabF (CEW89_06440, A0A291GAP8)
  a fatty acyl-[ACP] + malonyl-[ACP] + H(+) = a 3-oxoacyl-[ACP] + holo-[ACP] + CO2 [RHEA:22836]
  (9Z)-hexadecenoyl-[ACP] + malonyl-[ACP] + H(+) = 3-oxo-(11Z)-octadecenoyl-[ACP] + holo-[ACP] + CO2 [RHEA:55040]
Other members. Genes: accB (CEW89_00985, A0A291G7Z9), acpP (CEW89_06450, A0A291GA03), CEW89_10425 (A0A291GC05)
